Organism: Oryza sativa Japonica Group
Source: MapMan bin assignment (MapMan store resource 541)

Genes assigned to this bin (2):
- LOC4326849 (dihydrolipoyl dehydrogenase 1, chloroplastic)
- LOC4337862 (dihydrolipoyl dehydrogenase 1, chloroplastic)

MapMan bin: Lipid metabolism > fatty acid metabolism > acetyl-CoA generation > plastidial pyruvate dehydrogenase complex > dihydrolipoamide dehydrogenase component E3
Identifier: 5.1.2.2.3
Parent bin: Lipid metabolism > fatty acid metabolism > acetyl-CoA generation > plastidial pyruvate dehydrogenase complex
